Gluconeogenesis in Calidris pygmaea

Class: Carbohydrate biosynthesis. Proteins placed by automatic annotation (unreviewed entries).

Member: phosphoenolpyruvate carboxykinase (GTP) (EC 4.1.1.32). Genes: ENSCPGG00000005751.1 (A0A8C3JMW2)
  oxaloacetate + GTP = phosphoenolpyruvate + GDP + CO2 [RHEA:10388]
  L-seryl-[protein] + GTP = O-phospho-L-seryl-[protein] + GDP + H(+) [RHEA:64020]
Member: fructose-bisphosphatase (EC 3.1.3.11). Genes: ENSCPGG00000012019.1 (A0A8C3K2X0), ENSCPGG00000012013.1 (A0A8C3PPG1)
  beta-D-fructose 1,6-bisphosphate + H2O = beta-D-fructose 6-phosphate + phosphate [RHEA:11064]
Member: glucose-6-phosphatase (EC 3.1.3.9). Genes: ENSCPGG00000004324.1 (A0A8C3JDR7), ENSCPGG00000001040.1 (A0A8C3PH89)
  D-glucose 6-phosphate + H2O = D-glucose + phosphate [RHEA:16689]
Member: triose-phosphate isomerase (EC 5.3.1.1); methylglyoxal synthase (EC 4.2.3.3). Genes: ENSCPGG00000005415.1 (A0A8C3JGN6)
  D-glyceraldehyde 3-phosphate = dihydroxyacetone phosphate [RHEA:18585]
  dihydroxyacetone phosphate = methylglyoxal + phosphate [RHEA:17937]
Other members. Genes: ENSCPGG00000018255.1 (A0A8C3KMK1), ENSCPGG00000004554.1 (A0A8C3PJJ4)
